Pathway: Styrene degradation - Streptomyces bingchenggensis
KEGG pathway sbh00643
Organism: Streptomyces bingchenggensis (Prokaryotes > Bacteria > Actinomycetota > Streptomyces)
Derived from the reference map by orthology, which does not show that the pathway is active here.
Class: Metabolism > Xenobiotics biodegradation and metabolism

## Reactions
* Homogentisate => 4-Maleylacetoacetate. Homogentisate + Oxygen <=> 4-Maleylacetoacetate (R02519, EC 1.13.11.5). Catalysed by homogentisate 1,2-dioxygenase: SBI_08363, SBI_08675.
* 4-Fumarylacetoacetate => Fumarate + Acetoacetate. Acetoacetate + Fumarate <=> 4-Fumarylacetoacetate + H2O (R01364, EC 3.7.1.2). Catalysed by fumarylacetoacetase: SBI_06115.
* Acrylic acid => Propenoyl-CoA. Acetyl-CoA + Acrylic acid <=> Acetate + Propenoyl-CoA (R05509, EC 2.8.3.12). Catalysed by glutaconate CoA-transferase, subunit A: SBI_07273; glutaconate CoA-transferase, subunit B: SBI_07272.
* Acrylamide => Acrylic acid. Acrylic acid + Ammonia <=> Acrylamide + H2O (R05551, EC 3.5.1.4). Catalysed by amidase: SBI_04247, SBI_00715, SBI_02248, SBI_04686, SBI_04824.
* Phenylacetaldehyde => Phenylacetic acid. Phenylacetaldehyde + NAD+ + H2O <=> Phenylacetic acid + NADH + H+ (R02536, EC 1.2.1.39). Catalysed by phenylacetaldehyde dehydrogenase: SBI_01426.
* 2-Phenylacetamide => Phenylacetic acid. 2-Phenylacetamide + H2O <=> Phenylacetic acid + Ammonia (R02540, EC 3.5.1.4). Catalysed by amidase: SBI_04247, SBI_00715, SBI_02248, SBI_04686, SBI_04824.
